A KEGG organism pathway
Organism: Methylobacterium durans (Prokaryotes > Bacteria > Alphaproteobacteria > Methylobacterium)
Derived from the reference map by orthology, which does not show that the pathway is active here.

Genes:
- nth (DK389_17210): endonuclease III [K10773; EC 3.2.2.-, 4.2.99.18]
- DK389_30775: Fe-S cluster assembly protein HesB [K10773; EC 3.2.2.-, 4.2.99.18]
- DK389_10860: uracil-DNA glycosylase [K03648; EC 3.2.2.27]
- DK389_15455: A/G-specific adenine glycosylase [K03575; EC 3.2.2.31]
- DK389_06355: DNA-3-methyladenine glycosylase [K03652; EC 3.2.2.21]
- DK389_01155: DNA-formamidopyrimidine glycosylase [K10563; EC 3.2.2.23, 4.2.99.18]
- DK389_20140: DNA-3-methyladenine glycosylase I [K01246; EC 3.2.2.20]
- DK389_08790: uracil-DNA glycosylase [K21929; EC 3.2.2.27]
- DK389_17770: uracil-DNA glycosylase [K21929; EC 3.2.2.27]
- DK389_31725: uracil-DNA glycosylase [K21929; EC 3.2.2.27]
- xth (DK389_19890): exodeoxyribonuclease III [K01142; EC 3.1.11.2]
- DK389_30125: exodeoxyribonuclease III [K01142; EC 3.1.11.2]
- DK389_08735: DNA polymerase I [K02335; EC 2.7.7.7]
- recJ (DK389_31150): single-stranded-DNA-specific exonuclease RecJ [K07462; EC 3.1.-.-]
- DK389_17320: DNA ligase (NAD(+)) LigA [K01972; EC 6.5.1.2]

Name of this pathway: Base excision repair - Methylobacterium durans
KEGG pathway mets03410
Class: Genetic Information Processing > Replication and repair
